One subsystem of KBase model GCF_000404225.1, a genome-scale metabolic model of Candidatus Methanomassiliicoccus intestinalis Issoire-Mx1: 4 reactions and 6 genes.
The model file names no subsystems; reactions are grouped by the subsystem or pathway that their identifiers have in BiGG, VMH, KEGG or MetaCyc, so a group may be only a fragment of its pathway.

- Tartrate => H2O + Oxaloacetate in the cytosol. (R,R)-tartrate hydro-lyase (oxaloacetate-forming) (EC 4.2.1.32), encoded by H729_RS09135 or H729_RS09140. KEGG R00339.
- 2 H2O2 => 2 H2O + O2 in the cytosol. hydrogen-peroxide:hydrogen-peroxide oxidoreductase (EC 1.11.1.21, 1.11.1.6), encoded by H729_RS06060 and H729_RS06050. KEGG R00009.
- O2 + Glycolate => H2O2 + Glyoxalate in the cytosol. Glycolate:oxygen 2-oxidoreductase (EC 1.1.3.15), encoded by H729_RS01480. KEGG R00475.
- H2O + NAD + Glyoxalate <=> NADH + 2 H+ + Oxalate in the cytosol. aldehyde dehydrogenase (glyoxylate, NAD), encoded by H729_RS08120.

Genes: H729_RS09135, H729_RS09140, H729_RS08120, H729_RS06060, H729_RS06050, H729_RS01480

Subsystem: Glyoxylate and dicarboxylate metabolism